Organism: Mus musculus (translated from human by orthology)

Regulation collected from pathway and interaction resources:
- Ar (Androgen receptor) regulates transcription of [this gene product] [HTRIdb; PMID 20610535]

Target: Fam222b
Identifier: Q6P539
Protein name: Protein FAM222B